Organism: Micromonospora endophytica. Proteins placed by automatic annotation (unreviewed entries).

Sub-pathway: D-alanine from L-alanine
Step 1 of 1: alanine racemase (EC 5.1.1.1). Genes: C1I93_27585 (A0A2W2C1F9)
  L-alanine = D-alanine [RHEA:20249]

Pathway: D-alanine biosynthesis (amino-acid biosynthesis) in Micromonospora endophytica.
